L-methionine biosynthesis via de novo pathway in Alkalispirochaeta americana

Class: Amino-acid biosynthesis. Proteins placed by automatic annotation (unreviewed entries).

Sub-pathway: L-homoserine from L-aspartate
Step 1 of 3: aspartate kinase (EC 2.7.2.4). Genes: SAMN05920897_107111 (A0A1N6S2B7), SAMN05920897_11354 (A0A1N6UX46)
  L-aspartate + ATP = 4-phospho-L-aspartate + ADP [RHEA:23776]
Step 2 of 3: aspartate-semialdehyde dehydrogenase (EC 1.2.1.11). Genes: asd (SAMN05920897_11353, A0A1N6UX51)
  L-aspartate 4-semialdehyde + phosphate + NADP(+) = 4-phospho-L-aspartate + NADPH + H(+) [RHEA:24284]
Step 3 of 3: homoserine dehydrogenase (EC 1.1.1.3). Genes: SAMN05920897_10648 (A0A1N6RC50)
  L-homoserine + NADP(+) = L-aspartate 4-semialdehyde + NADPH + H(+) [RHEA:15761]

Sub-pathway: L-methionine from L-homocysteine (MetH route)
Step 1 of 1: methionine synthase (EC 2.1.1.13). Genes: SAMN05920897_10512 (A0A1N6QQM3)
  (6S)-5-methyl-5,6,7,8-tetrahydrofolate + L-homocysteine = (6S)-5,6,7,8-tetrahydrofolate + L-methionine [RHEA:11172]

Sub-pathway: O-acetyl-L-homoserine from L-homoserine
Step 1 of 1: homoserine O-acetyltransferase (EC 2.3.1.31). Genes: metXA (SAMN05920897_11742, A0A1N6WF40)
  L-homoserine + acetyl-CoA = O-acetyl-L-homoserine + CoA [RHEA:13701]
